Pathway: alpha-Linolenic acid metabolism - Vulpes vulpes (red fox)
KEGG pathway vvp00592
Organism: Vulpes vulpes (red fox) (Eukaryotes > Animals > Mammals > Carnivora)
The steps and any description are KEGG's general ones. This genome's genes are matched to them by orthology.
Class: Metabolism > Lipid metabolism

Reactions
- OPC8-CoA => trans-2-Enoyl-OPC8-CoA. OPC8-CoA + FAD <=> trans-2-Enoyl-OPC8-CoA + FADH2 (R07888, EC 1.3.3.6). Catalysed by acyl-CoA oxidase: ACOX3 (112920542), ACOX1 (112920813).
- 3-Oxo-OPC8-CoA => OPC6-CoA. OPC6-CoA + Acetyl-CoA <=> CoA + 3-Oxo-OPC8-CoA (R07891, EC 2.3.1.16). Catalysed by acetyl-CoA acyltransferase 1: ACAA1 (112921659).
- OPC6-CoA => trans-2-Enoyl-OPC6-CoA. OPC6-CoA + FAD <=> trans-2-Enoyl-OPC6-CoA + FADH2 (R07892, EC 1.3.3.6). Catalysed by acyl-CoA oxidase: ACOX3, ACOX1.
- 3-Oxo-OPC6-CoA => OPC4-CoA. OPC4-CoA + Acetyl-CoA <=> CoA + 3-Oxo-OPC6-CoA (R07895, EC 2.3.1.16). Catalysed by acetyl-CoA acyltransferase 1: ACAA1.
- OPC4-CoA => trans-2-Enoyl-OPC4-CoA. OPC4-CoA + FAD <=> trans-2-Enoyl-OPC4-CoA + FADH2 (R07896, EC 1.3.3.6). Catalysed by acyl-CoA oxidase: ACOX3, ACOX1.
- 3-Oxo-OPC4-CoA => (+)-7-Isojasmonic acid CoA. (+)-7-Isojasmonic acid CoA + Acetyl-CoA <=> CoA + 3-Oxo-OPC4-CoA (R07899, EC 2.3.1.16). Catalysed by acetyl-CoA acyltransferase 1: ACAA1.
- (9Z,12Z,15Z)-Octadecatrienoic acid => Stearidonic acid. (9Z,12Z,15Z)-Octadecatrienoic acid + Reduced acceptor + Oxygen <=> Stearidonic acid + Acceptor + 2 H2O (R07861, EC 1.14.19.-). Catalysed by acyl-CoA 6-desaturase (Delta-6 desaturase): FADS2 (112911087).
- Phosphatidylcholine => (9Z,12Z,15Z)-Octadecatrienoic acid. Phosphatidylcholine + H2O <=> 1-Acyl-sn-glycero-3-phosphocholine + (9Z,12Z,15Z)-Octadecatrienoic acid (R07859, EC 3.1.1.4). Catalysed by secretory phospholipase A2: PLA2G3 (112909864), 112923229, PLA2G12B (112928381), PLA2G2D (112929714), PLA2G2F (112929718), 112929725, PLA2G5 (112929819), PLA2G2C (112929821), PLA2G1B (112932930), PLA2G12A (112934210); phospholipase B1, membrane-associated: PLB1 (112933015); cytosolic phospholipase A2: PLA2G4D (112919809), PLA2G4F (112919810), PLA2G4B (112919975), PLA2G4E (112919979), PLA2G4A (112921831); calcium-independent phospholipase A2: PLA2G6 (112908689); HRAS-like suppressor 3: 112924039, PLAAT3 (112924337).
- Phosphatidylcholine => (9Z,12Z,15Z)-Octadecatrienoic acid. Phosphatidylcholine + H2O <=> 2-Acyl-sn-glycero-3-phosphocholine + (9Z,12Z,15Z)-Octadecatrienoic acid (R07860, EC 3.1.1.32). Catalysed by HRAS-like suppressor 3: 112924039, PLAAT3.
